A KEGG organism pathway
Organism: Acinetobacter schindleri (Prokaryotes > Bacteria > other Gammaproteobacteria > Acinetobacter)
Derived from the reference map by orthology, which does not show that the pathway is active here.
Only part of this genome's gene assignments is listed here.

[Reaction sequence 1 (genes listed for only part of it)]
1) UDP-N-acetyl-alpha-D-glucosamine => UDP-3-O-(3-hydroxytetradecanoyl)-N-acetylglucosamine. (3R)-3-Hydroxytetradecanoyl-[acyl-carrier protein] + UDP-N-acetyl-alpha-D-glucosamine <=> Acyl-carrier protein + UDP-3-O-(3-hydroxytetradecanoyl)-N-acetylglucosamine (R04567, EC 2.3.1.129). Catalysed by UDP-N-acetylglucosamine acyltransferase: lpxA (AsACE_CH01215).
2) UDP-3-O-(3-hydroxytetradecanoyl)-N-acetylglucosamine => UDP-3-O-(3-hydroxytetradecanoyl)-D-glucosamine. UDP-3-O-(3-hydroxytetradecanoyl)-N-acetylglucosamine + H2O <=> UDP-3-O-(3-hydroxytetradecanoyl)-D-glucosamine + Acetate (R04587, EC 3.5.1.108). Catalysed by UDP-3-O-[3-hydroxymyristoyl] N-acetylglucosamine deacetylase: lpxC (AsACE_CH00136).
3) UDP-3-O-(3-hydroxytetradecanoyl)-D-glucosamine => UDP-2,3-bis(3-hydroxytetradecanoyl)glucosamine. UDP-3-O-(3-hydroxytetradecanoyl)-D-glucosamine + (3R)-3-Hydroxytetradecanoyl-[acyl-carrier protein] <=> UDP-2,3-bis(3-hydroxytetradecanoyl)glucosamine + Acyl-carrier protein (R04550, EC 2.3.1.191). Catalysed by UDP-3-O-[3-hydroxymyristoyl] glucosamine N-acyltransferase: lpxD (AsACE_CH01213).
4) UDP-2,3-bis(3-hydroxytetradecanoyl)glucosamine => Lipid X. UDP-2,3-bis(3-hydroxytetradecanoyl)glucosamine + H2O <=> UMP + Lipid X (R04549, EC 3.6.1.54). Catalysed by UDP-2,3-diacylglucosamine hydrolase: lpxH (AsACE_CH01237).
5) UDP-2,3-bis(3-hydroxytetradecanoyl)glucosamine + Lipid X => Lipid A disaccharide. UDP-2,3-bis(3-hydroxytetradecanoyl)glucosamine + Lipid X <=> UDP + Lipid A disaccharide (R04606, EC 2.4.1.182). Catalysed by lipid-A-disaccharide synthase: lpxB (AsACE_CH01536).
6) Lipid A disaccharide => 2,3,2'3'-Tetrakis(3-hydroxytetradecanoyl)-D-glucosaminyl-1,6-beta-D-glucosamine 1,4'-bisphosphate. ATP + Lipid A disaccharide <=> ADP + 2,3,2'3'-Tetrakis(3-hydroxytetradecanoyl)-D-glucosaminyl-1,6-beta-D-glucosamine 1,4'-bisphosphate (R04657, EC 2.7.1.130). Catalysed by tetraacyldisaccharide 4'-kinase: lpxK (AsACE_CH01724).
7) 2,3,2'3'-Tetrakis(3-hydroxytetradecanoyl)-D-glucosaminyl-1,6-beta-D-glucosamine 1,4'-bisphosphate => 3-Deoxy-D-manno-octulosonyl-lipid IV(A). 2,3,2'3'-Tetrakis(3-hydroxytetradecanoyl)-D-glucosaminyl-1,6-beta-D-glucosamine 1,4'-bisphosphate + CMP-3-deoxy-D-manno-octulosonate <=> 3-Deoxy-D-manno-octulosonyl-lipid IV(A) + CMP (R04658, EC 2.4.99.12). Catalysed by 3-deoxy-D-manno-octulosonic-acid transferase: waaA (AsACE_CH00153).
8) 3-Deoxy-D-manno-octulosonyl-lipid IV(A) => KDO2-lipid IVA. 3-Deoxy-D-manno-octulosonyl-lipid IV(A) + CMP-3-deoxy-D-manno-octulosonate <=> KDO2-lipid IVA + CMP (R05074, EC 2.4.99.13). Catalysed by 3-deoxy-D-manno-octulosonic-acid transferase: waaA.
9) KDO2-lipid IVA => Lauroyl-KDO2-lipid IV(A). Dodecanoyl-[acyl-carrier protein] + KDO2-lipid IVA <=> Lauroyl-KDO2-lipid IV(A) + Acyl-carrier protein (R05146, EC 2.3.1.241). Catalysed by Kdo2-lipid IVA lauroyltransferase/acyltransferase: AsACE_CH00550.
10) Lauroyl-KDO2-lipid IV(A) => KDO2-lipid A. Reaction R05075.

[Further reactions]
  1-Dephospho-KDO2-lipid A => 1-PEtN-KDO2-lipid A. Phosphatidylethanolamine + 1-Dephospho-KDO2-lipid A <=> Diacylglycerol + 1-PEtN-KDO2-lipid A (R12202, EC 2.7.8.43). Catalysed by lipid A ethanolaminephosphotransferase: eptA (AsACE_CH01364).
  KDO2-lipid A => KDO2-lipid A 1-(2-aminoethyl diphosphate). Phosphatidylethanolamine + KDO2-lipid A <=> Diacylglycerol + KDO2-lipid A 1-(2-aminoethyl diphosphate) (R11555, EC 2.7.8.43). Catalysed by lipid A ethanolaminephosphotransferase: eptA.
  KDO2-lipid A 1-(2-aminoethyl diphosphate) => KDO2-lipid A 1,4'-bis(2-aminoethyl diphosphate). Phosphatidylethanolamine + KDO2-lipid A 1-(2-aminoethyl diphosphate) <=> Diacylglycerol + KDO2-lipid A 1,4'-bis(2-aminoethyl diphosphate) (R11557, EC 2.7.8.43). Catalysed by lipid A ethanolaminephosphotransferase: eptA.
  Octadecanoyl-[acyl-carrier protein] + H. pylori KDO2-lipid IVA <=> Stearoyl-KDO2-lipid IVA + Acyl-carrier protein (R12193, EC 2.3.1.-). Catalysed by Kdo2-lipid IVA lauroyltransferase/acyltransferase: AsACE_CH00550.
  3-Deoxy-D-manno-octulosonyl-lipid IV(A) + CMP-3-deoxy-D-manno-octulosonate <=> Di[3-deoxy-D-manno-octulosonyl]-lipid IV(A) + CMP (R06285, EC 2.4.99.13). Catalysed by 3-deoxy-D-manno-octulosonic-acid transferase: waaA.

The pathway described above: Lipopolysaccharide biosynthesis - Acinetobacter schindleri
KEGG pathway asj00540
Class: Metabolism > Glycan biosynthesis and metabolism
